RNA biosynthesis > RNA polymerase II-dependent transcription > transcription initiation > TFIIh basal transcription factor complex > core module > component SSL2/XPB
Saccharum spontaneum, MapMan bin assignment (PLAZA 5.0)

Identifier: 15.3.3.5.1.3
Parent bin: RNA biosynthesis > RNA polymerase II-dependent transcription > transcription initiation > TFIIh basal transcription factor complex > core module

Genes assigned to this bin (6):
Sspon.01G0009390-2B Sspon.03G0008560-1A Sspon.03G0008560-2B Sspon.01G0009390-3C Sspon.03G0031700-1B Sspon.01G0009390-1A
